Pyridoxine 5'-phosphate biosynthesis in Acanthisitta chloris

Class: Cofactor biosynthesis. Proteins placed by automatic annotation (unreviewed entries).

Sub-pathway: pyridoxine 5'-phosphate from D-erythrose 4-phosphate
Step 3 of 5: phosphoserine transaminase (EC 2.6.1.52). Genes: N310_03123 (A0A091NE44)
  O-phospho-L-serine + 2-oxoglutarate = 3-phosphooxypyruvate + L-glutamate [RHEA:14329]
